D-alanine biosynthesis in Pseudochelatococcus contaminans

Class: Amino-acid biosynthesis. Proteins placed by automatic annotation (unreviewed entries).

Sub-pathway: D-alanine from L-alanine
Step 1 of 1: alanine racemase (EC 5.1.1.1). Genes: FHS81_000574 (A0A7W6EF54), FHS81_001776 (A0A7W6EGW0)
  L-alanine = D-alanine [RHEA:20249]
